MapMan bin: RNA processing > RNA modification > mRNA methylation > N6-methyladenosine demethylation > demethylase (ALKBH9)
Species: Brassica oleracea
Database: MapMan bin assignment (PLAZA 5.0)
Identifier: 16.5.8.3.1
Parent bin: RNA processing > RNA modification > mRNA methylation > N6-methyladenosine demethylation

Genes assigned to this bin (2):
- BolC6t35513H
- BolC7t40907H
